Pathway: Protein export - Arachidicoccus ginsenosidimutans
KEGG pathway arb03060
Organism: Arachidicoccus ginsenosidimutans (Prokaryotes > Bacteria > Bacteroidota > Arachidicoccus)
Projected from a reference pathway through KEGG orthologs, so not all of it need apply to this organism.
Only part of this genome's gene assignments is listed here.
Class: Genetic Information Processing > Folding, sorting and degradation

The protein export is the active transport of proteins from the cytoplasm to the exterior of the cell, or to the periplasmic compartment in Gram-negative bacteria. The sec dependent pathway is the general protein export system that transports newly synthesized proteins into or across the cell membrane. The translocation channel is formed from a conserved trimeric membrane protein complex, called the Sec61/SecY complex. The twin-arginine translocation (Tat) pathway is another protein transport system that transports folded proteins in bacteria, archaea, and chloroplasts. Many Tat systems comprise three functionally different membrane proteins, TatA, TatB, and TatC, but TatA and TatE seem to have overlapping functions, with TatA having by far the more important role.

Genes:
  ffs (A9P82_01130): signal recognition particle 4.5S RNA [K01983]
  A9P82_06275: signal peptidase I [K03100; EC 3.4.21.89]
  A9P82_04975: lipoprotein signal peptidase [K03101; EC 3.4.23.36]
  A9P82_15070: signal recognition particle protein [K03106; EC 3.6.5.4]
